Translation factors in Adhaeribacter radiodurans KUDC8001

Genome GCF_014075995.1 (Bacteroidota); 11 of 21 orthologous groups present.

- SUI1, Translation initiation factor 1 (eIF-1/SUI1) (COG0023): HUW48_RS16020 (WP_182411912.1, 115 aa)
- TufA, Translation elongation factor EF-Tu, a GTPase (COG0050): HUW48_RS20630 (WP_182412737.1, 395 aa)
- Pth, Peptidyl-tRNA hydrolase (COG0193; EC 3.1.1.29): HUW48_RS19680 (WP_182416453.1, 187 aa)
- PrfA, Protein chain release factor RF1 (COG0216): HUW48_RS24360 (WP_182413407.1, 356 aa)
- Efp, Translation elongation factor P (EF-P)/translation initiation factor 5A (eIF-5A) (COG0231): HUW48_RS07485 (WP_182415083.1, 187 aa)
- Tsf, Translation elongation factor EF-Ts (COG0264): HUW48_RS04255 (WP_182414488.1, 277 aa)
- InfC, Translation initiation factor IF-3 (COG0290): HUW48_RS10310 (WP_182416340.1, 183 aa)
- InfA, Translation initiation factor IF-1 (COG0361): HUW48_RS20440 (WP_026461690.1, 72 aa)
- FusA, Translation elongation factor EF-G, a GTPase (COG0480): HUW48_RS20560 (WP_182412727.1, 699 aa), HUW48_RS22105 (WP_182412996.1, 711 aa)
- InfB, Translation initiation factor IF-2, a GTPase (COG0532): HUW48_RS02980 (WP_182414260.1, 1046 aa)
- PrfB, Protein chain release factor PrfB (COG1186): HUW48_RS19580 (WP_182412548.1, 358 aa), HUW48_RS23160 (WP_182413190.1, 140 aa)
Not found in this genome: SUI2 (COG1093), GCD2 (COG1184), eRF1 (COG1503), GCD7 (COG1601), TIF6 (COG1976), EFB1 (COG2092), SelB (COG3276), PrfC (COG4108), TEF1 (COG5256), GCD11 (COG5257)
